Regulon: HL.SW.v1.0.G028544 targets
Species: Humulus lupulus
Database: PlantRegMap
Method: promoter scan with the factor's binding motif, no further support

Genes with the motif in their promoter (322):
HL.SW.v1.0.G002429, HL.SW.v1.0.G013620, HL.SW.v1.0.G011423, HL.SW.v1.0.G040251, HL.SW.v1.0.G007789, HL.SW.v1.0.G014863, HL.SW.v1.0.G036362, HL.SW.v1.0.G028440, HL.SW.v1.0.G032595, HL.SW.v1.0.G024167, HL.SW.v1.0.G035788, HL.SW.v1.0.G004699, HL.SW.v1.0.G025573, HL.SW.v1.0.G031867, HL.SW.v1.0.G006031, HL.SW.v1.0.G026484, HL.SW.v1.0.G012772, HL.SW.v1.0.G038466, HL.SW.v1.0.G011688, HL.SW.v1.0.G001449, HL.SW.v1.0.G017824, HL.SW.v1.0.G024612, HL.SW.v1.0.G021384, HL.SW.v1.0.G045241, HL.SW.v1.0.G020534,
HL.SW.v1.0.G024936, HL.SW.v1.0.G014224, HL.SW.v1.0.G013059, HL.SW.v1.0.G022171, HL.SW.v1.0.G013998, HL.SW.v1.0.G004967, HL.SW.v1.0.G028893, HL.SW.v1.0.G010660, HL.SW.v1.0.G044441, HL.SW.v1.0.G009165, HL.SW.v1.0.G010023, HL.SW.v1.0.G028492, HL.SW.v1.0.G005601, HL.SW.v1.0.G020668, HL.SW.v1.0.G002750, HL.SW.v1.0.G020456, HL.SW.v1.0.G022393, HL.SW.v1.0.G003763, HL.SW.v1.0.G027107, HL.SW.v1.0.G034696, HL.SW.v1.0.G040823, HL.SW.v1.0.G007623, HL.SW.v1.0.G034232, HL.SW.v1.0.G042700, HL.SW.v1.0.G029127,
HL.SW.v1.0.G006097, HL.SW.v1.0.G008252, HL.SW.v1.0.G009393, HL.SW.v1.0.G025309, HL.SW.v1.0.G017427, HL.SW.v1.0.G007196, HL.SW.v1.0.G009997, HL.SW.v1.0.G015337, HL.SW.v1.0.G012572, HL.SW.v1.0.G029747, HL.SW.v1.0.G025819, HL.SW.v1.0.G019230, HL.SW.v1.0.G026300, HL.SW.v1.0.G015441, HL.SW.v1.0.G041007, HL.SW.v1.0.G013745, HL.SW.v1.0.G033488, HL.SW.v1.0.G027453, HL.SW.v1.0.G025050, HL.SW.v1.0.G041444, HL.SW.v1.0.G037095, HL.SW.v1.0.G042117, HL.SW.v1.0.G024797, HL.SW.v1.0.G023898, HL.SW.v1.0.G034366,
HL.SW.v1.0.G014947, HL.SW.v1.0.G017530, HL.SW.v1.0.G031105, HL.SW.v1.0.G029932, HL.SW.v1.0.G045236, HL.SW.v1.0.G021958, HL.SW.v1.0.G008235, HL.SW.v1.0.G026884, HL.SW.v1.0.G029414, HL.SW.v1.0.G035245, HL.SW.v1.0.G016931, HL.SW.v1.0.G033208, HL.SW.v1.0.G005926, HL.SW.v1.0.G011087, HL.SW.v1.0.G003422, HL.SW.v1.0.G019635, HL.SW.v1.0.G025027, HL.SW.v1.0.G011673, HL.SW.v1.0.G032956, HL.SW.v1.0.G020131, HL.SW.v1.0.G039234, HL.SW.v1.0.G020288, HL.SW.v1.0.G036300, HL.SW.v1.0.G036246, HL.SW.v1.0.G015254,
HL.SW.v1.0.G020102, HL.SW.v1.0.G014422, HL.SW.v1.0.G038666, HL.SW.v1.0.G020691, HL.SW.v1.0.G026007, HL.SW.v1.0.G036755, HL.SW.v1.0.G041474, HL.SW.v1.0.G007181, HL.SW.v1.0.G043410, HL.SW.v1.0.G025374, HL.SW.v1.0.G013867, HL.SW.v1.0.G038705, HL.SW.v1.0.G044629, HL.SW.v1.0.G001289, HL.SW.v1.0.G026836, HL.SW.v1.0.G022499, HL.SW.v1.0.G008683, HL.SW.v1.0.G029452, HL.SW.v1.0.G037486, HL.SW.v1.0.G040623, HL.SW.v1.0.G005616, HL.SW.v1.0.G037845, HL.SW.v1.0.G032367, HL.SW.v1.0.G010035, HL.SW.v1.0.G017506,
HL.SW.v1.0.G035501, HL.SW.v1.0.G007294, HL.SW.v1.0.G006791, HL.SW.v1.0.G045595, HL.SW.v1.0.G032587, HL.SW.v1.0.G000257, HL.SW.v1.0.G044889, HL.SW.v1.0.G043287, HL.SW.v1.0.G019168, HL.SW.v1.0.G027898, HL.SW.v1.0.G014798, HL.SW.v1.0.G036720, HL.SW.v1.0.G036696, HL.SW.v1.0.G044334, HL.SW.v1.0.G021504, HL.SW.v1.0.G035496, HL.SW.v1.0.G023179, HL.SW.v1.0.G022963, HL.SW.v1.0.G001346, HL.SW.v1.0.G039964, HL.SW.v1.0.G009940, HL.SW.v1.0.G008102, HL.SW.v1.0.G013537, HL.SW.v1.0.G007141, HL.SW.v1.0.G010462,
HL.SW.v1.0.G029598, HL.SW.v1.0.G011428, HL.SW.v1.0.G038055, HL.SW.v1.0.G045724, HL.SW.v1.0.G022047, HL.SW.v1.0.G016967, HL.SW.v1.0.G010215, HL.SW.v1.0.G002914, HL.SW.v1.0.G012164, HL.SW.v1.0.G015271, HL.SW.v1.0.G000928, HL.SW.v1.0.G010483, HL.SW.v1.0.G003250, HL.SW.v1.0.G023270, HL.SW.v1.0.G024158, HL.SW.v1.0.G002061, HL.SW.v1.0.G040234, HL.SW.v1.0.G046657, HL.SW.v1.0.G044628, HL.SW.v1.0.G042224, HL.SW.v1.0.G033249, HL.SW.v1.0.G046026, HL.SW.v1.0.G033154, HL.SW.v1.0.G000256, HL.SW.v1.0.G044808,
HL.SW.v1.0.G042086, HL.SW.v1.0.G001923, HL.SW.v1.0.G045142, HL.SW.v1.0.G003849, HL.SW.v1.0.G018378, HL.SW.v1.0.G005507, HL.SW.v1.0.G016345, HL.SW.v1.0.G015339, HL.SW.v1.0.G008834, HL.SW.v1.0.G032965, HL.SW.v1.0.G029298, HL.SW.v1.0.G005428, HL.SW.v1.0.G003608, HL.SW.v1.0.G017430, HL.SW.v1.0.G030667, HL.SW.v1.0.G016751, HL.SW.v1.0.G026590, HL.SW.v1.0.G007743, HL.SW.v1.0.G017860, HL.SW.v1.0.G027029, HL.SW.v1.0.G007396, HL.SW.v1.0.G042754, HL.SW.v1.0.G043262, HL.SW.v1.0.G015671, HL.SW.v1.0.G006481,
HL.SW.v1.0.G028899, HL.SW.v1.0.G040106, HL.SW.v1.0.G018385, HL.SW.v1.0.G030703, HL.SW.v1.0.G009168, HL.SW.v1.0.G026035, HL.SW.v1.0.G015322, HL.SW.v1.0.G012534, HL.SW.v1.0.G008708, HL.SW.v1.0.G004176, HL.SW.v1.0.G038377, HL.SW.v1.0.G021845, HL.SW.v1.0.G026744, HL.SW.v1.0.G020532, HL.SW.v1.0.G026826, HL.SW.v1.0.G032229, HL.SW.v1.0.G041034, HL.SW.v1.0.G010019, HL.SW.v1.0.G022295, HL.SW.v1.0.G046640, HL.SW.v1.0.G001029, HL.SW.v1.0.G018875, HL.SW.v1.0.G043535, HL.SW.v1.0.G026000, HL.SW.v1.0.G024670,
HL.SW.v1.0.G038144, HL.SW.v1.0.G010131, HL.SW.v1.0.G007100, HL.SW.v1.0.G044530, HL.SW.v1.0.G003519, HL.SW.v1.0.G044588, HL.SW.v1.0.G039000, HL.SW.v1.0.G008904, HL.SW.v1.0.G015048, HL.SW.v1.0.G030665, HL.SW.v1.0.G009743, HL.SW.v1.0.G013435, HL.SW.v1.0.G045761, HL.SW.v1.0.G034315, HL.SW.v1.0.G018917, HL.SW.v1.0.G021356, HL.SW.v1.0.G022560, HL.SW.v1.0.G018105, HL.SW.v1.0.G038444, HL.SW.v1.0.G025251, HL.SW.v1.0.G009030, HL.SW.v1.0.G037794, HL.SW.v1.0.G004121, HL.SW.v1.0.G025413, HL.SW.v1.0.G041990,
HL.SW.v1.0.G039043, HL.SW.v1.0.G018492, HL.SW.v1.0.G026917, HL.SW.v1.0.G034912, HL.SW.v1.0.G034324, HL.SW.v1.0.G025679, HL.SW.v1.0.G017314, HL.SW.v1.0.G031421, HL.SW.v1.0.G018025, HL.SW.v1.0.G038313, HL.SW.v1.0.G029554, HL.SW.v1.0.G000800, HL.SW.v1.0.G027528, HL.SW.v1.0.G005332, HL.SW.v1.0.G028482, HL.SW.v1.0.G019047, HL.SW.v1.0.G018136, HL.SW.v1.0.G024599, HL.SW.v1.0.G022543, HL.SW.v1.0.G020318, HL.SW.v1.0.G020618, HL.SW.v1.0.G030883, HL.SW.v1.0.G029573, HL.SW.v1.0.G033536, HL.SW.v1.0.G037017,
HL.SW.v1.0.G012605, HL.SW.v1.0.G039126, HL.SW.v1.0.G036872, HL.SW.v1.0.G005941, HL.SW.v1.0.G007968, HL.SW.v1.0.G046646, HL.SW.v1.0.G005372, HL.SW.v1.0.G000045, HL.SW.v1.0.G016641, HL.SW.v1.0.G021622, HL.SW.v1.0.G008129, HL.SW.v1.0.G028354, HL.SW.v1.0.G029961, HL.SW.v1.0.G045503, HL.SW.v1.0.G008220, HL.SW.v1.0.G014472, HL.SW.v1.0.G045765, HL.SW.v1.0.G012835, HL.SW.v1.0.G025092, HL.SW.v1.0.G044345, HL.SW.v1.0.G034325, HL.SW.v1.0.G000302, HL.SW.v1.0.G017428, HL.SW.v1.0.G006672, HL.SW.v1.0.G041114,
HL.SW.v1.0.G045874, HL.SW.v1.0.G006589, HL.SW.v1.0.G007737, HL.SW.v1.0.G038836, HL.SW.v1.0.G021834, HL.SW.v1.0.G039986, HL.SW.v1.0.G043214, HL.SW.v1.0.G040401, HL.SW.v1.0.G009004, HL.SW.v1.0.G018973, HL.SW.v1.0.G003220, HL.SW.v1.0.G018171, HL.SW.v1.0.G021754, HL.SW.v1.0.G017470, HL.SW.v1.0.G013060, HL.SW.v1.0.G004448, HL.SW.v1.0.G004122, HL.SW.v1.0.G036702, HL.SW.v1.0.G014196, HL.SW.v1.0.G039928, HL.SW.v1.0.G025690, HL.SW.v1.0.G026688
